Myo-inositol degradation into acetyl-CoA in Paenibacillus antri

Class: Polyol metabolism. Proteins placed by automatic annotation (unreviewed entries).

Sub-pathway: acetyl-CoA from myo-inositol
Step 5 of 7: 5-dehydro-2-deoxygluconokinase (EC 2.7.1.92). Genes: iolC (FE782_24735, A0A5R9G5J7)
  5-dehydro-2-deoxy-D-gluconate + ATP = 6-phospho-5-dehydro-2-deoxy-D-gluconate + ADP + H(+) [RHEA:13497]
Step 7 of 7: methylmalonate-semialdehyde dehydrogenase (CoA acylating) (EC 1.2.1.27). Genes: iolA (FE782_24725, A0A5R9G957)
  2-methyl-3-oxopropanoate + NAD(+) + CoA + H2O = propanoyl-CoA + hydrogencarbonate + NADH + H(+) [RHEA:20804]
  3-oxopropanoate + NAD(+) + CoA + H2O = hydrogencarbonate + acetyl-CoA + NADH + H(+) [RHEA:76615]
